Organism: Thermochaetoides thermophila DSM 1495. Proteins placed by automatic annotation (unreviewed entries).

Sub-pathway: acetoacetate from (S)-3-hydroxy-3-methylglutaryl-CoA
Step 1 of 1: hydroxymethylglutaryl-CoA lyase (EC 4.1.3.4). Genes: CTHT_0015700 (G0S221)
  (3S)-3-hydroxy-3-methylglutaryl-CoA = acetoacetate + acetyl-CoA [RHEA:24404]

Pathway: (S)-3-hydroxy-3-methylglutaryl-CoA degradation (metabolic intermediate metabolism) in Thermochaetoides thermophila DSM 1495.
